Malonyl-CoA biosynthesis in Piaya cayana

Class: Lipid metabolism. Proteins placed by automatic annotation (unreviewed entries).

Other members. Genes: Acac (PIACAY_R00654, A0A850X6L2)
